Spermidine biosynthesis

Organism: Ipomoea triloba
Source: Plant Reactome R-ITR-1119343; GO: spermidine biosynthetic process (GO:0008295)

Inferred computationally, by protein orthology, from the curated rice pathway; names of forms and residue numbers follow that pathway's proteins.

Part of: Amine and polyamine biosynthesis

Steps in order:

Step 1. Adenosylmethionine decarboxylase
AdoMet => CO2 + dc-AdoMet
Location: cytosol
Catalyst: LOC116024944, adenosylmethionine decarboxylase activity (EC 4.1.1.50)
Where:
  AdoMet = S-adenosyl-L-methionine zwitterion
  dc-AdoMet = S-adenosylmethioninaminium
Followed by: step 2
Leads on, in another pathway, to: Spermine synthase (in Spermine biosynthesis)

Step 2. Spermidine synthase
Putrescine + dc-AdoMet => MTAD + SPM
Location: cytosol
Catalyst: spermidine synthase, spermidine synthase activity (EC 2.5.1.16)
Where:
  Putrescine = 1,4-butanediammonium
  MTAD = 5'-S-methyl-5'-thioadenosine
  SPM = spermidine(3+)
  spermidine synthase = any of itb05g20060, LOC116014328
Follows, from another pathway: N-carbamoylputrescine amidase (in Putrescine biosynthesis II)

Participating genes (3): LOC116014328, LOC116024944, itb05g20060